Pathway: Phenylalanine metabolism - Helicobacter hepaticus
KEGG pathway hhe00360
Organism: Helicobacter hepaticus (Prokaryotes > Bacteria > Campylobacterota > Helicobacter)
Projected from a reference pathway through KEGG orthologs, so not all of it need apply to this organism.
Class: Metabolism > Amino acid metabolism

Reactions
Phenylpyruvate <=> L-Phenylalanine. L-Phenylalanine + 2-Oxoglutarate <=> Phenylpyruvate + L-Glutamate (R00694, EC 2.6.1.1, 2.6.1.9). Catalysed by aspartate aminotransferase: HH_1671; histidinol-phosphate aminotransferase: hisC (HH_0612).
